Organism: Streptomyces montanus. Proteins placed by automatic annotation (unreviewed entries).

Member. Genes: hypF (FE633_24255, A0A5R9FIS8)
  C-terminal L-cysteinyl-[HypE protein] + carbamoyl phosphate + ATP + H2O = C-terminal S-carboxamide-L-cysteinyl-[HypE protein] + AMP + phosphate + diphosphate + H(+) [RHEA:55636]

Pathway: [NiFe] hydrogenase maturation (protein modification) in Streptomyces montanus.
